A KEGG organism pathway
Organism: Halosimplex pelagicum (Prokaryotes > Archaea > Methanobacteriota > Halosimplex)
Genes are placed on KEGG's reference pathway by orthology. The organism may not use every step.

[Reaction sequence 1]
Step 1: Pyruvate + Thiamin diphosphate => 2-(alpha-Hydroxyethyl)thiamine diphosphate. Pyruvate + Thiamin diphosphate <=> 2-(alpha-Hydroxyethyl)thiamine diphosphate + CO2 (R00014, EC 1.2.4.1). Catalysed by pyruvate dehydrogenase E1 component subunit alpha: pdhA (HZS54_04395), HZS54_07995, pdhA (HZS54_22170); pyruvate dehydrogenase E1 component subunit beta: HZS54_04390.
Step 2: 2-(alpha-Hydroxyethyl)thiamine diphosphate + Enzyme N6-(lipoyl)lysine <=> [Dihydrolipoyllysine-residue acetyltransferase] S-acetyldihydrolipoyllysine + Thiamin diphosphate (R03270, EC 1.2.4.1). Catalysed by pyruvate dehydrogenase E1 component subunit alpha: pdhA, HZS54_07995; pyruvate dehydrogenase E1 component subunit beta: HZS54_04390.
Step 3: [Dihydrolipoyllysine-residue acetyltransferase] S-acetyldihydrolipoyllysine <=> Acetyl-CoA + Enzyme N6-(dihydrolipoyl)lysine. Acetyl-CoA + Enzyme N6-(dihydrolipoyl)lysine <=> CoA + [Dihydrolipoyllysine-residue acetyltransferase] S-acetyldihydrolipoyllysine (R02569, EC 2.3.1.12). Catalysed by pyruvate dehydrogenase E2 component (dihydrolipoyllysine-residue acetyltransferase): HZS54_04385.
Alternative to steps 1-3: Pyruvate => Acetyl-CoA. Pyruvate + CoA + NAD+ <=> Acetyl-CoA + CO2 + NADH + H+ (R00209, EC 1.2.1.104). Catalysed by pyruvate dehydrogenase E1 component subunit alpha: pdhA, HZS54_07995; pyruvate dehydrogenase E1 component subunit beta: HZS54_04390; dihydrolipoyl dehydrogenase: lpdA (HZS54_04375); pyruvate dehydrogenase E2 component (dihydrolipoyllysine-residue acetyltransferase): HZS54_04385. Alternatively: 2 Reduced ferredoxin + Acetyl-CoA + CO2 + 2 H+ <=> 2 Oxidized ferredoxin + Pyruvate + CoA (R01196, EC 1.2.7.1, 1.2.7.11). Catalysed by pyruvate ferredoxin oxidoreductase alpha subunit: HZS54_14380; pyruvate ferredoxin oxidoreductase beta subunit: HZS54_14385; 2-oxoglutarate/2-oxoacid ferredoxin oxidoreductase subunit alpha: HZS54_22305; 2-oxoglutarate/2-oxoacid ferredoxin oxidoreductase subunit beta: HZS54_22300.
Step 4: Enzyme N6-(dihydrolipoyl)lysine <=> Enzyme N6-(lipoyl)lysine. Enzyme N6-(dihydrolipoyl)lysine + NAD+ <=> Enzyme N6-(lipoyl)lysine + NADH + H+ (R07618, EC 1.8.1.4). Catalysed by dihydrolipoyl dehydrogenase: lpdA.

[Reaction sequence 2]
Step 1: Phosphoenolpyruvate + CO2 => Oxaloacetate. Orthophosphate + Oxaloacetate <=> H2O + Phosphoenolpyruvate + CO2 (R00345, EC 4.1.1.31). Catalysed by phosphoenolpyruvate carboxylase: ppc (HZS54_19205).
Step 2: Oxaloacetate <=> (S)-Malate. (S)-Malate + NAD+ <=> Oxaloacetate + NADH + H+ (R00342, EC 1.1.1.37). Catalysed by malate dehydrogenase: HZS54_03735.

[Further reactions]
(S)-Malate <=> Pyruvate + CO2. (S)-Malate + NADP+ <=> Pyruvate + CO2 + NADPH + H+ (R00216, EC 1.1.1.40). Catalysed by malate dehydrogenase (oxaloacetate-decarboxylating)(NADP+): HZS54_14145, HZS54_19865.
Pyruvate <=> Phosphoenolpyruvate. ATP + Pyruvate + H2O <=> AMP + Phosphoenolpyruvate + Orthophosphate (R00199, EC 2.7.9.2). Catalysed by pyruvate, water dikinase: ppsA (HZS54_09950).
Phosphoenolpyruvate => Pyruvate. ATP + Pyruvate <=> ADP + Phosphoenolpyruvate (R00200, EC 2.7.1.40). Catalysed by pyruvate kinase: pyk (HZS54_19255).
Acetyl phosphate => Acetate. Acetyl phosphate + H2O <=> Acetate + Orthophosphate (R00317, EC 3.6.1.7). Catalysed by acylphosphatase: HZS54_15075.
Acetate <=> Acetyl-CoA. ATP + Acetate + CoA <=> ADP + Acetyl-CoA + Orthophosphate (R00229, EC 6.2.1.13). Catalysed by acetate---CoA ligase (ADP-forming): HZS54_18595.
Acetate <=> Acetyl adenylate. ATP + Acetate <=> Diphosphate + Acetyl adenylate (R00316, EC 6.2.1.1). Catalysed by acetyl-CoA synthetase: HZS54_14480, acs (HZS54_14490), HZS54_22555.
Acetyl adenylate <=> Acetyl-CoA. Acetyl adenylate + CoA <=> AMP + Acetyl-CoA (R00236, EC 6.2.1.1). Catalysed by acetyl-CoA synthetase: HZS54_14480, acs, HZS54_22555.
Acetyl-CoA => Acetoacetyl-CoA. 2 Acetyl-CoA <=> CoA + Acetoacetyl-CoA (R00238, EC 2.3.1.9). Catalysed by acetyl-CoA C-acetyltransferase: HZS54_13595, HZS54_18640, HZS54_23355.
Acetyl-CoA => Malonyl-CoA. ATP + Acetyl-CoA + HCO3- <=> ADP + Orthophosphate + Malonyl-CoA (R00742, EC 6.4.1.2). Catalysed by acetyl-CoA/propionyl-CoA/long-chain acyl-CoA carboxylase, biotin carboxylase, biotin carboxyl carrier protein: HZS54_22175.
Acetyl-CoA => alpha-Isopropylmalate. alpha-Isopropylmalate + CoA <=> Acetyl-CoA + 3-Methyl-2-oxobutanoic acid + H2O (R01213, EC 2.3.3.13). Catalysed by 2-isopropylmalate synthase: HZS54_17555.
(R)-Lactate => Pyruvate. (R)-Lactate + 2 Ferricytochrome c <=> Pyruvate + 2 Ferrocytochrome c + 2 H+ (R00197, EC 1.1.2.4). Catalysed by D-lactate dehydrogenase (cytochrome): HZS54_00750.
Oxaloacetate <=> Phosphoenolpyruvate. ATP + Oxaloacetate <=> ADP + Phosphoenolpyruvate + CO2 (R00341, EC 4.1.1.49). Catalysed by phosphoenolpyruvate carboxykinase (ATP): HZS54_21760.
Phosphoenolpyruvate => Pyruvate. Nucleoside triphosphate + Pyruvate <=> NDP + Phosphoenolpyruvate (R02320, EC 2.7.1.40). Catalysed by pyruvate kinase: pyk.
(S)-Malate <=> Fumarate. (S)-Malate <=> Fumarate + H2O (R01082, EC 4.2.1.2). Catalysed by fumarate hydratase, class II: HZS54_00810.
Acetaldehyde <=> Acetate. Acetaldehyde + NAD+ + H2O <=> Acetate + NADH + H+ (R00710, EC 1.2.1.3). Catalysed by aldehyde dehydrogenase (NAD+): HZS54_17530, HZS54_18920.
Ethanol <=> Acetaldehyde. Ethanol + NAD+ <=> Acetaldehyde + NADH + H+ (R00754, EC 1.1.1.1). Catalysed by alcohol dehydrogenase, propanol-preferring: HZS54_02815, HZS54_18180.
(R)-S-Lactoylglutathione => (R)-Lactate. (R)-S-Lactoylglutathione + H2O <=> Glutathione + (R)-Lactate (R01736, EC 3.1.2.6). Catalysed by hydroxyacylglutathione hydrolase: HZS54_20720.
Methylglyoxal <=> (S)-Lactaldehyde. (S)-Lactaldehyde + NADP+ <=> Methylglyoxal + NADPH + H+ (R02260, EC 1.1.1.283). Catalysed by methylglyoxal/glyoxal reductase: HZS54_17625.
(R)-S-Lactoylglutathione <=> Methylglyoxal. (R)-S-Lactoylglutathione <=> Glutathione + Methylglyoxal (R02530, EC 4.4.1.5). Catalysed by lactoylglutathione lyase: HZS54_00405, HZS54_15375.

This pathway is Pyruvate metabolism - Halosimplex pelagicum.
KEGG pathway hpel00620
Class: Metabolism > Carbohydrate metabolism

[Modules complete in this genome]
CAM (Crassulacean acid metabolism), dark (M00168)
Pyruvate oxidation, pyruvate => acetyl-CoA (M00307)
